A KEGG organism pathway
Organism: Sphingomonas suaedae (Prokaryotes > Bacteria > Alphaproteobacteria > Sphingomonas)
Projected from a reference pathway through KEGG orthologs, so not all of it need apply to this organism.

Genes:
recJ (FPZ54_16520): single-stranded-DNA-specific exonuclease RecJ [K07462; EC 3.1.-.-]
ssb (FPZ54_15600): single-stranded DNA-binding protein [K03111]
recF (FPZ54_18270): DNA replication/repair protein RecF [K03629]
recO (FPZ54_10210): DNA repair protein RecO [K03584]
recR (FPZ54_01785): recombination protein RecR [K06187]
recA (FPZ54_05020): recombinase RecA [K03553]
polA (FPZ54_14430): DNA polymerase I [K02335; EC 2.7.7.7]
ruvA (FPZ54_07275): Holliday junction branch migration protein RuvA [K03550]
ruvB (FPZ54_07270): Holliday junction branch migration DNA helicase RuvB [K03551; EC 5.6.2.4]
ruvC (FPZ54_07280): crossover junction endodeoxyribonuclease RuvC [K01159; EC 3.1.21.10]
recG (FPZ54_08135): ATP-dependent DNA helicase RecG [K03655; EC 5.6.2.4]
dnaE (FPZ54_05450): DNA polymerase III subunit alpha [K02337; EC 2.7.7.7]
FPZ54_18285: DNA polymerase III subunit beta [K02338; EC 2.7.7.7]
FPZ54_01365: DNA polymerase III subunit gamma/tau [K02343; EC 2.7.7.7]
FPZ54_14505: DNA polymerase III subunit delta [K02340; EC 2.7.7.7]
FPZ54_04595: AAA family ATPase [K02341; EC 2.7.7.7]
dnaQ (FPZ54_14590): DNA polymerase III subunit epsilon [K02342; EC 2.7.7.7]
FPZ54_18950: DNA polymerase III subunit chi [K02339; EC 2.7.7.7]
FPZ54_11160: primosomal protein N' [K04066; EC 5.6.2.4]

The pathway described above: Homologous recombination - Sphingomonas suaedae
KEGG pathway ssua03440
Class: Genetic Information Processing > Replication and repair

Homologous recombination (HR) is essential for the accurate repair of DNA double-strand breaks (DSBs), potentially lethal lesions. HR takes place in the late S-G2 phase of the cell cycle and involves the generation of a single-stranded region of DNA, followed by strand invasion, formation of a Holliday junction, DNA synthesis using the intact strand as a template, branch migration and resolution. It is investigated that RecA/Rad51 family proteins play a central role. The breast cancer susceptibility protein Brca2 and the RecQ helicase BLM (Bloom syndrome mutated) are tumor suppressors that maintain genome integrity, at least in part, through HR.
